Butanoate metabolism in Corynebacterium glyciniphilum AJ 3170
Subsystem of EMBL GEMs Corynebacterium glyciniphilum AJ 3170, a genome-scale metabolic model of Corynebacterium glyciniphilum AJ 3170. It holds 3 reactions and 3 genes.
The model file names no subsystems; reactions are grouped by the subsystem or pathway that their identifiers have in BiGG, VMH, KEGG or MetaCyc, so a group may be only a fragment of its pathway.

reaction | equation | compartment | EC | gene rule | PMID
BTDD_RR: R R  butanediol dehydrogenase | Nicotinamide adenine dinucleotide + R R 2 3 Butanediol <-> H+ + Nicotinamide adenine dinucleotide - reduced + R Acetoin | cytosol | 1.1.1.4 | WP_038552599.1 | -
ACTD: Acetoin dehydrogenase | Nicotinamide adenine dinucleotide + R Acetoin -> H+ + Nicotinamide adenine dinucleotide - reduced + Diacetyl | cytosol | 1.1.1.303 | WP_038545553.1 | -
HCO3E: HCO3 equilibration reaction | CO2 + H2O <-> H+ + Bicarbonate | cytosol | 4.2.1.1 | WP_052540230.1 (can also be spontaneous) | -

Genes: WP_038545553.1, WP_038552599.1, WP_052540230.1